Pathway: Lysine biosynthesis - Blastochloris tepida
KEGG pathway blag00300
Organism: Blastochloris tepida (Prokaryotes > Bacteria > Alphaproteobacteria > Blastochloris)
Derived from the reference map by orthology, which does not show that the pathway is active here.
Class: Metabolism > Amino acid metabolism

## Lysine biosynthesis, succinyl-DAP pathway, aspartate => lysine (module M00016, complete in this genome)
(1) L-Aspartate => 4-Phospho-L-aspartate. ATP + L-Aspartate <=> ADP + 4-Phospho-L-aspartate (R00480, EC 2.7.2.4). Catalysed by aspartate kinase: BLTE_00200.
(2) 4-Phospho-L-aspartate => L-Aspartate 4-semialdehyde. L-Aspartate 4-semialdehyde + Orthophosphate + NADP+ <=> 4-Phospho-L-aspartate + NADPH + H+ (R02291, EC 1.2.1.11). Catalysed by aspartate-semialdehyde dehydrogenase: asd (BLTE_34080).
(3) L-Aspartate 4-semialdehyde => (2S,4S)-4-Hydroxy-2,3,4,5-tetrahydrodipicolinate. L-Aspartate 4-semialdehyde + Pyruvate <=> (2S,4S)-4-Hydroxy-2,3,4,5-tetrahydrodipicolinate + H2O (R10147, EC 4.3.3.7). Catalysed by 4-hydroxy-tetrahydrodipicolinate synthase: dapA (BLTE_23300).
(4) (2S,4S)-4-Hydroxy-2,3,4,5-tetrahydrodipicolinate => 2,3,4,5-Tetrahydrodipicolinate. 2,3,4,5-Tetrahydrodipicolinate + NAD+ + H2O <=> (2S,4S)-4-Hydroxy-2,3,4,5-tetrahydrodipicolinate + NADH + H+ (R04198, EC 1.17.1.8). Catalysed by 4-hydroxy-tetrahydrodipicolinate reductase: dapB (BLTE_29170). Alternatively: 2,3,4,5-Tetrahydrodipicolinate + NADP+ + H2O <=> (2S,4S)-4-Hydroxy-2,3,4,5-tetrahydrodipicolinate + NADPH + H+ (R04199, EC 1.17.1.8). Catalysed by 4-hydroxy-tetrahydrodipicolinate reductase: dapB.
(5) 2,3,4,5-Tetrahydrodipicolinate => N-Succinyl-2-L-amino-6-oxoheptanedioate. Succinyl-CoA + 2,3,4,5-Tetrahydrodipicolinate + H2O <=> CoA + N-Succinyl-2-L-amino-6-oxoheptanedioate (R04365, EC 2.3.1.117). Catalysed by 2,3,4,5-tetrahydropyridine-2,6-dicarboxylate N-succinyltransferase: dapD (BLTE_28150).
(6) N-Succinyl-2-L-amino-6-oxoheptanedioate <=> N-Succinyl-LL-2,6-diaminoheptanedioate. N-Succinyl-LL-2,6-diaminoheptanedioate + 2-Oxoglutarate <=> N-Succinyl-2-L-amino-6-oxoheptanedioate + L-Glutamate (R04475, EC 2.6.1.17). Catalysed by acetylornithine/N-succinyldiaminopimelate aminotransferase: argD (BLTE_29460); N-succinyldiaminopimelate aminotransferase: BLTE_30500.
(7) N-Succinyl-LL-2,6-diaminoheptanedioate => LL-2,6-Diaminoheptanedioate. N-Succinyl-LL-2,6-diaminoheptanedioate + H2O <=> Succinate + LL-2,6-Diaminoheptanedioate (R02734, EC 3.5.1.18). Catalysed by succinyl-diaminopimelate desuccinylase: dapE_1 (BLTE_28140).
(8) LL-2,6-Diaminoheptanedioate <=> meso-2,6-Diaminoheptanedioate (R02735, EC 5.1.1.7). Catalysed by diaminopimelate epimerase: dapF (BLTE_32920).
(9) meso-2,6-Diaminoheptanedioate => L-Lysine. meso-2,6-Diaminoheptanedioate <=> L-Lysine + CO2 (R00451, EC 4.1.1.20). Catalysed by diaminopimelate decarboxylase: lysA (BLTE_34580).

## Further reactions
* meso-2,6-Diaminoheptanedioate => UDP-N-acetylmuramoyl-L-alanyl-gamma-D-glutamyl-meso-2,6-diaminopimelate. ATP + UDP-N-acetylmuramoyl-L-alanyl-D-glutamate + meso-2,6-Diaminoheptanedioate <=> ADP + Orthophosphate + UDP-N-acetylmuramoyl-L-alanyl-gamma-D-glutamyl-meso-2,6-diaminopimelate (R02788, EC 6.3.2.13). Catalysed by UDP-N-acetylmuramoyl-L-alanyl-D-glutamate--2,6-diaminopimelate ligase: murE (BLTE_02780).
* UDP-N-acetylmuramoyl-L-alanyl-gamma-D-glutamyl-meso-2,6-diaminopimelate => UDP-N-acetylmuramoyl-L-alanyl-D-glutamyl-6-carboxy-L-lysyl-D-alanyl-D-alanine. ATP + UDP-N-acetylmuramoyl-L-alanyl-gamma-D-glutamyl-meso-2,6-diaminopimelate + D-Alanyl-D-alanine <=> ADP + Orthophosphate + UDP-N-acetylmuramoyl-L-alanyl-D-glutamyl-6-carboxy-L-lysyl-D-alanyl-D-alanine (R04617, EC 6.3.2.10). Catalysed by UDP-N-acetylmuramoyl-tripeptide--D-alanyl-D-alanine ligase: BLTE_28880.
* L-Homoserine <=> L-Aspartate 4-semialdehyde. L-Homoserine + NAD+ <=> L-Aspartate 4-semialdehyde + NADH + H+ (R01773, EC 1.1.1.3). Catalysed by homoserine dehydrogenase: hom (BLTE_19380).
* L-Homoserine <=> L-Aspartate 4-semialdehyde. L-Homoserine + NADP+ <=> L-Aspartate 4-semialdehyde + NADPH + H+ (R01775, EC 1.1.1.3). Catalysed by homoserine dehydrogenase: hom.

## Modules complete in this genome
* Lysine biosynthesis, succinyl-DAP pathway, aspartate => lysine (M00016)
